Carbon fixation in photosynthetic organisms - Chenopodium album (lamb's quarters)
KEGG pathway calb00710
Organism: Chenopodium album (lamb's quarters)
Derived from the reference map by orthology, which does not show that the pathway is active here.
Only part of this genome's gene assignments is listed here.
Class: Metabolism > Energy metabolism

[CAM (Crassulacean acid metabolism), dark (module M00168, complete in this genome)]
Step 1: Phosphoenolpyruvate + CO2 => Oxaloacetate. Orthophosphate + Oxaloacetate <=> H2O + Phosphoenolpyruvate + CO2 (R00345, EC 4.1.1.31). Catalysed by phosphoenolpyruvate carboxylase: LOC145558244 (145558244), LOC145558559 (145558559), LOC145563648 (145563648), LOC145574797 (145574797), LOC145589572 (145589572), LOC145601246 (145601246), LOC145606154 (145606154), LOC145620376 (145620376), LOC145629218 (145629218).
Step 2: Oxaloacetate => (S)-Malate. (S)-Malate + NAD+ <=> Oxaloacetate + NADH + H+ (R00342, EC 1.1.1.37). Catalysed by malate dehydrogenase: LOC145559183 (145559183), LOC145562221 (145562221), LOC145574810 (145574810), LOC145601000 (145601000), LOC145603735 (145603735), LOC145629230 (145629230), LOC145636119 (145636119).

[C4-dicarboxylic acid cycle, NAD - malic enzyme type (module M00171, partly present)]
Step 1: Phosphoenolpyruvate => Oxaloacetate. Reaction R00345 (LOC145558244, LOC145558559, LOC145563648, LOC145574797, LOC145589572, LOC145601246, LOC145606154, LOC145620376, LOC145629218), as in step 1 of module M00168.
Step 2: Oxaloacetate <=> L-Aspartate. L-Aspartate + 2-Oxoglutarate <=> Oxaloacetate + L-Glutamate (R00355, EC 2.6.1.1). Catalysed by aspartate aminotransferase, mitochondrial: LOC145559873 (145559873), LOC145587803 (145587803), LOC145620798 (145620798).
Step 3: L-Aspartate <=> Oxaloacetate. Reaction R00355 (LOC145559873, LOC145587803, LOC145620798), as in step 2 of module M00171.
Step 4: Oxaloacetate => (S)-Malate. Reaction R00342 (LOC145559183, LOC145562221, LOC145574810, LOC145601000, LOC145603735, LOC145629230, LOC145636119), as in step 2 of module M00168.
Step 5: (S)-Malate => Pyruvate. Reaction R00214.
Step 6: Pyruvate <=> L-Alanine. Reaction R00258.
Step 7: L-Alanine <=> Pyruvate. Reaction R00258.
Step 8: Pyruvate => Phosphoenolpyruvate. ATP + Pyruvate + Orthophosphate <=> AMP + Phosphoenolpyruvate + Diphosphate (R00206, EC 2.7.9.1). Catalysed by pyruvate, orthophosphate dikinase: LOC145586289 (145586289), LOC145613055 (145613055), LOC145638989 (145638989).

[Further reactions]
* D-Glyceraldehyde 3-phosphate <=> Glycerone phosphate (R01015, EC 5.3.1.1). Catalysed by triosephosphate isomerase (TIM): LOC145559049 (145559049), LOC145571595 (145571595), LOC145590022 (145590022), LOC145591223 (145591223), LOC145595152 (145595152), LOC145616560 (145616560), LOC145620291 (145620291), LOC145620328 (145620328), LOC145642342 (145642342).
* D-Glyceraldehyde 3-phosphate + Glycerone phosphate => D-Fructose 1,6-bisphosphate. D-Fructose 1,6-bisphosphate <=> Glycerone phosphate + D-Glyceraldehyde 3-phosphate (R01068, EC 4.1.2.13). Catalysed by fructose-bisphosphate aldolase, class I: LOC145558892 (145558892), LOC145570570 (145570570), LOC145572512 (145572512), LOC145576108 (145576108), LOC145589888 (145589888), LOC145603606 (145603606), LOC145603761 (145603761), LOC145618672 (145618672), LOC145618695 (145618695), LOC145619250 (145619250), LOC145623792 (145623792), LOC145623805 (145623805), LOC145626455 (145626455), LOC145629506 (145629506).
* D-Erythrose 4-phosphate + Glycerone phosphate => Sedoheptulose 1,7-bisphosphate. Sedoheptulose 1,7-bisphosphate <=> Glycerone phosphate + D-Erythrose 4-phosphate (R01829, EC 4.1.2.13). Catalysed by fructose-bisphosphate aldolase, class I: LOC145558892, LOC145570570, LOC145572512, LOC145576108, LOC145589888, LOC145603606, LOC145603761, LOC145618672, LOC145618695, LOC145619250, LOC145623792, LOC145623805, LOC145626455, LOC145629506.
* D-Ribulose 5-phosphate => D-Ribulose 1,5-bisphosphate. ATP + D-Ribulose 5-phosphate <=> ADP + D-Ribulose 1,5-bisphosphate (R01523, EC 2.7.1.19). Catalysed by phosphoribulokinase: LOC145567954 (145567954), LOC145594344 (145594344), LOC145598167 (145598167).

[Modules complete in this genome]
* CAM (Crassulacean acid metabolism), dark (M00168)
